Pathway: Inositol phosphate metabolism - Archangium violaceum
KEGG pathway avm00562
Organism: Archangium violaceum (Prokaryotes > Bacteria > Myxococcota > Archangium)
The steps and any description are KEGG's general ones. This genome's genes are matched to them by orthology.
Class: Metabolism > Carbohydrate metabolism

Reactions:
* 1D-myo-Inositol 3-phosphate => myo-Inositol. 1D-myo-Inositol 3-phosphate + H2O <=> myo-Inositol + Orthophosphate (R01187, EC 3.1.3.25). Catalysed by myo-inositol-1(or 4)-monophosphatase: JQX13_03830, JQX13_52940.
* 1-Phosphatidyl-D-myo-inositol => Inositol 1-phosphate. 1-Phosphatidyl-D-myo-inositol + H2O <=> Inositol 1-phosphate + 1,2-Diacyl-sn-glycerol (R03332, EC 3.1.4.3). Catalysed by phospholipase C: JQX13_00425.
* Inositol 1-phosphate => myo-Inositol. Inositol 1-phosphate + H2O <=> myo-Inositol + Orthophosphate (R01185, EC 3.1.3.25). Catalysed by myo-inositol-1(or 4)-monophosphatase: JQX13_03830, JQX13_52940.
* 3-Oxopropanoate => Acetyl-CoA. 3-Oxopropanoate + CoA + NAD+ <=> Acetyl-CoA + CO2 + NADH + H+ (R00705, EC 1.2.1.18, 1.2.1.27). Catalysed by malonate-semialdehyde dehydrogenase (acetylating) / methylmalonate-semialdehyde dehydrogenase: mmsA (JQX13_18780).
* 3-Oxopropanoate => Acetyl-CoA. 3-Oxopropanoate + CoA + NADP+ <=> Acetyl-CoA + CO2 + NADPH + H+ (R00706, EC 1.2.1.18). Catalysed by malonate-semialdehyde dehydrogenase (acetylating) / methylmalonate-semialdehyde dehydrogenase: mmsA.
* Glycerone phosphate => D-Glyceraldehyde 3-phosphate. D-Glyceraldehyde 3-phosphate <=> Glycerone phosphate (R01015, EC 5.3.1.1). Catalysed by triosephosphate isomerase (TIM): JQX13_48810.
* myo-Inositol 4-phosphate => myo-Inositol. myo-Inositol 4-phosphate + H2O <=> myo-Inositol + Orthophosphate (R01186, EC 3.1.3.25). Catalysed by myo-inositol-1(or 4)-monophosphatase: JQX13_03830, JQX13_52940.
* Phytic acid => D-myo-Inositol 1,2,4,5,6-pentakisphosphate. Phytic acid + H2O <=> D-myo-Inositol 1,2,4,5,6-pentakisphosphate + Orthophosphate (R03371, EC 3.1.3.8). Catalysed by 3-phytase: JQX13_15490, JQX13_50915.
* D-Glucose 6-phosphate <=> 1D-myo-Inositol 3-phosphate (R07324, EC 5.5.1.4). Catalysed by myo-inositol-1-phosphate synthase: JQX13_06895.
